Pathway: Sulfur metabolism - Polynucleobacter paneuropaeus
KEGG pathway poh00920
Organism: Polynucleobacter paneuropaeus (Prokaryotes > Bacteria > Betaproteobacteria > Polynucleobacter)
Projected from a reference pathway through KEGG orthologs, so not all of it need apply to this organism.
Class: Metabolism > Energy metabolism

Reactions:
Sulfate <=> Adenylyl sulfate. ATP + Sulfate <=> Diphosphate + Adenylyl sulfate (R00529, EC 2.7.7.4). Catalysed by sulfate adenylyltransferase subunit 1: DPM16_02770; sulfate adenylyltransferase subunit 2: DPM16_02775.
3'-Phosphoadenylyl sulfate => Sulfite. Thioredoxin + 3'-Phosphoadenylyl sulfate <=> Thioredoxin disulfide + Sulfite + Adenosine 3',5'-bisphosphate (R02021, EC 1.8.4.8). Catalysed by phosphoadenosine phosphosulfate reductase: DPM16_02780.
Sulfite <=> Hydrogen sulfide. Hydrogen sulfide + 3 NADP+ + 3 H2O <=> Sulfite + 3 NADPH + 3 H+ (R00858, EC 1.8.1.2). Catalysed by sulfite reductase (NADPH) hemoprotein beta-component: DPM16_01755.
L-Serine => O-Acetyl-L-serine. L-Serine + Acetyl-CoA <=> O-Acetyl-L-serine + CoA (R00586, EC 2.3.1.30). Catalysed by serine O-acetyltransferase: cysE (DPM16_04525).
Thiosulfate => Sulfate. Thiosulfate + 5 H2O + 8 Ferricytochrome c <=> 2 Sulfate + 8 Ferrocytochrome c + 10 H+ (R10151). Catalysed by L-cysteine S-thiosulfotransferase: soxA (DPM16_03920), soxA (DPM16_05465); L-cysteine S-thiosulfotransferase: soxX (DPM16_03925), soxX (DPM16_05480); S-sulfosulfanyl-L-cysteine sulfohydrolase: soxB (DPM16_03930); sulfur-oxidizing protein SoxY: soxY (DPM16_03910), DPM16_05475; sulfur-oxidizing protein SoxZ: soxZ (DPM16_03915), DPM16_05470.
Hydrogen sulfide => Sulfur. Hydrogen sulfide + 2 Ferricytochrome c <=> Sulfur + 2 Ferrocytochrome c + 2 H+ (R09499, EC 1.8.2.3). Catalysed by sulfide dehydrogenase [flavocytochrome c] flavoprotein chain: DPM16_05640; cytochrome subunit of sulfide dehydrogenase: DPM16_05635.
Sulfite => Sulfate. Sulfite + H2O + 2 Ferricytochrome c <=> Sulfate + 2 Ferrocytochrome c + 2 H+ (R00528, EC 1.8.2.1). Catalysed by sulfite dehydrogenase (cytochrome) subunit A: DPM16_08065.
O-Succinyl-L-homoserine + Hydrogen sulfide => Succinate + L-Homocysteine. O-Succinyl-L-homoserine + Hydrogen sulfide <=> L-Homocysteine + Succinate (R01288, EC 2.5.1.-). Catalysed by O-succinylhomoserine sulfhydrylase: DPM16_03895.
Thiosulfate => Sulfite. Thiosulfate + Cyanide ion <=> Sulfite + Thiocyanate (R01931, EC 2.8.1.1). Catalysed by thiosulfate/3-mercaptopyruvate sulfurtransferase: DPM16_06465.
L-Homoserine => O-Succinyl-L-homoserine. Succinyl-CoA + L-Homoserine <=> CoA + O-Succinyl-L-homoserine (R01777, EC 2.3.1.46). Catalysed by homoserine O-acetyltransferase/O-succinyltransferase: DPM16_07840.

Modules complete in this genome:
Sulfur oxidation, SOX system, thiosulfate => sulfate (M00595)
Sulfide oxidation, sulfide => sulfur (M00985)
